Chromatin organisation > post-translational histone modification > histone deacetylation > HD1 histone deacetylase family > class-I histone deacetylase activities > HDA9-PWR deacetylation complex > deacetylase component HDA9
Secale cereale, MapMan bin assignment (PLAZA 5.0)

Identifier: 12.3.2.1.1.1.1
Parent bin: Chromatin organisation > post-translational histone modification > histone deacetylation > HD1 histone deacetylase family > class-I histone deacetylase activities > HDA9-PWR deacetylation complex

Genes assigned to this bin (2):
- GWHGASIY008818
- GWHGASIY008804
